Organism: Amedibacterium intestinale. Proteins placed by automatic annotation (unreviewed entries).

Sub-pathway: 4-methyl-5-(2-phosphoethyl)-thiazole from 5-(2-hydroxyethyl)-4-methylthiazole
Step 1 of 1: hydroxyethylthiazole kinase (EC 2.7.1.50). Genes: thiM (Aargi30884_06000, A0A6N4TG63)
  5-(2-hydroxyethyl)-4-methylthiazole + ATP = 4-methyl-5-(2-phosphooxyethyl)-thiazole + ADP + H(+) [RHEA:24212]

Sub-pathway: thiamine phosphate from 4-amino-2-methyl-5-diphosphomethylpyrimidine and 4-methyl-5-(2-phosphoethyl)-thiazole
Step 1 of 1: thiamine phosphate synthase (EC 2.5.1.3). Genes: thiE (Aargi30884_05990, A0A6N4TEZ0)
  2-[(2R,5Z)-2-carboxy-4-methylthiazol-5(2H)-ylidene]ethyl phosphate + 4-amino-2-methyl-5-(diphosphooxymethyl)pyrimidine + 2 H(+) = thiamine phosphate + CO2 + diphosphate [RHEA:47844]
  4-methyl-5-(2-phosphooxyethyl)-thiazole + 4-amino-2-methyl-5-(diphosphooxymethyl)pyrimidine + H(+) = thiamine phosphate + diphosphate [RHEA:22328]
  2-(2-carboxy-4-methylthiazol-5-yl)ethyl phosphate + 4-amino-2-methyl-5-(diphosphooxymethyl)pyrimidine + 2 H(+) = thiamine phosphate + CO2 + diphosphate [RHEA:47848]

Not placed at a step:
Member: tRNA uracil 4-sulfurtransferase (EC 2.8.1.4). Genes: thiI (Aargi30884_07140, A0A6N4TGV4)
  [ThiI sulfur-carrier protein]-S-sulfanyl-L-cysteine + a uridine in tRNA + 2 reduced [2Fe-2S]-[ferredoxin] + ATP + H(+) = [ThiI sulfur-carrier protein]-L-cysteine + a 4-thiouridine in tRNA + 2 oxidized [2Fe-2S]-[ferredoxin] + AMP + diphosphate [RHEA:24176]
  [ThiS sulfur-carrier protein]-C-terminal Gly-Gly-AMP + S-sulfanyl-L-cysteinyl-[cysteine desulfurase] + AH2 = [ThiS sulfur-carrier protein]-C-terminal-Gly-aminoethanethioate + L-cysteinyl-[cysteine desulfurase] + A + AMP + 2 H(+) [RHEA:43340]
Member: aminopyrimidine aminohydrolase (EC 3.5.99.2). Genes: Aargi30884_05960 (A0A6N4TG03)
  4-amino-5-aminomethyl-2-methylpyrimidine + H2O = 4-amino-5-hydroxymethyl-2-methylpyrimidine + NH4(+) [RHEA:31799]
  thiamine + H2O = 5-(2-hydroxyethyl)-4-methylthiazole + 4-amino-5-hydroxymethyl-2-methylpyrimidine + H(+) [RHEA:17509]

Pathway: thiamine diphosphate biosynthesis (cofactor biosynthesis) in Amedibacterium intestinale.
